Siroheme biosynthesis in Aspergillus indologenus CBS 114.80

Class: Porphyrin-containing compound metabolism. Proteins placed by automatic annotation (unreviewed entries).

Sub-pathway: sirohydrochlorin from precorrin-2
Step 1 of 1: precorrin-2 dehydrogenase (EC 1.3.1.76). Genes: BP00DRAFT_379551 (A0A2V5HSF1)
  precorrin-2 + NAD(+) = sirohydrochlorin + NADH + 2 H(+) [RHEA:15613]
